Pathway: Tyrosine metabolism - Roseomonas sp. FDAARGOS_362
KEGG pathway ros00350
Organism: Roseomonas sp. FDAARGOS_362 (Prokaryotes > Bacteria > Alphaproteobacteria > Roseomonas)
Projected from a reference pathway through KEGG orthologs, so not all of it need apply to this organism.
Class: Metabolism > Amino acid metabolism

Tyrosine degradation, tyrosine => homogentisate (module M00044, partly present):
1) L-Tyrosine <=> 3-(4-Hydroxyphenyl)pyruvate. L-Tyrosine + 2-Oxoglutarate <=> 3-(4-Hydroxyphenyl)pyruvate + L-Glutamate (R00734, EC 2.6.1.1, 2.6.1.9). Catalysed by aspartate aminotransferase: CTJ15_06150, CTJ15_06155; histidinol-phosphate aminotransferase: CTJ15_17280.
2) 3-(4-Hydroxyphenyl)pyruvate => Homogentisate. 3-(4-Hydroxyphenyl)pyruvate + Oxygen <=> Homogentisate + CO2 (R02521, EC 1.13.11.27). Catalysed by 4-hydroxyphenylpyruvate dioxygenase: hppD (CTJ15_16875).
3) Homogentisate => 4-Maleylacetoacetate. Homogentisate + Oxygen <=> 4-Maleylacetoacetate (R02519, EC 1.13.11.5). Catalysed by homogentisate 1,2-dioxygenase: CTJ15_14085.
4) 4-Maleylacetoacetate <=> 4-Fumarylacetoacetate (R03181, EC 5.2.1.2). Catalysed by maleylacetoacetate isomerase: maiA (CTJ15_14075).
5) 4-Fumarylacetoacetate => Acetoacetate + Fumarate. Acetoacetate + Fumarate <=> 4-Fumarylacetoacetate + H2O (R01364, EC 3.7.1.2). Catalysed by fumarylacetoacetase: fahA (CTJ15_14080); fumarylacetoacetate (FAA) hydrolase: CTJ15_01065.

Further reactions:
- 3-Fumarylpyruvate => Pyruvate + Fumarate. 3-Fumarylpyruvate + H2O <=> Fumarate + Pyruvate (R01085, EC 3.7.1.20). Catalysed by fumarylpyruvate hydrolase: CTJ15_20095.
- 2,4-Dihydroxyhept-2-enedioate => Succinate semialdehyde. Succinate semialdehyde + Pyruvate <=> 2,4-Dihydroxyhept-2-enedioate (R01647, EC 4.1.2.52). Catalysed by 4-hydroxy-2-oxoheptanedioate aldolase: CTJ15_05075, CTJ15_19450.
- Succinate semialdehyde => Succinate. Succinate semialdehyde + NAD+ + H2O <=> Succinate + NADH + H+ (R00713, EC 1.2.1.16). Catalysed by succinate-semialdehyde dehydrogenase / glutarate-semialdehyde dehydrogenase: gabD (CTJ15_01145), CTJ15_02035, CTJ15_07160, CTJ15_18590, CTJ15_19405.
- Succinate semialdehyde => Succinate. Succinate semialdehyde + NADP+ + H2O <=> Succinate + NADPH + H+ (R00714, EC 1.2.1.16, 1.2.1.79). Catalysed by succinate-semialdehyde dehydrogenase / glutarate-semialdehyde dehydrogenase: gabD, CTJ15_02035, CTJ15_07160, CTJ15_18590, CTJ15_19405.
- (R)-3-(4-Hydroxyphenyl)lactate <=> 3-(4-Hydroxyphenyl)pyruvate. (R)-3-(4-Hydroxyphenyl)lactate + NAD+ <=> 3-(4-Hydroxyphenyl)pyruvate + NADH + H+ (R03337, EC 1.1.1.237). Catalysed by hydroxycarboxylate dehydrogenase B: CTJ15_11105.
- (R)-3-(4-Hydroxyphenyl)lactate <=> 3-(4-Hydroxyphenyl)pyruvate. (R)-3-(4-Hydroxyphenyl)lactate + NADP+ <=> 3-(4-Hydroxyphenyl)pyruvate + NADPH + H+ (R03339, EC 1.1.1.237). Catalysed by hydroxycarboxylate dehydrogenase B: CTJ15_11105.
- 3,4-Dihydroxyphenylethyleneglycol <=> 3,4-Dihydroxymandelaldehyde. 3,4-Dihydroxyphenylethyleneglycol + NAD+ <=> 3,4-Dihydroxymandelaldehyde + NADH + H+ (R04880, EC 1.1.1.1). Catalysed by S-(hydroxymethyl)glutathione dehydrogenase / alcohol dehydrogenase: CTJ15_10805; alcohol dehydrogenase, propanol-preferring: CTJ15_19115.

Compounds on the reference map, across all species:
Pyruvate; Succinate; L-Tyrosine; Fumarate; Phenol; Acetoacetate; Succinate semialdehyde; 3,4-Dihydroxy-L-phenylalanine; Tyramine; Hydroquinone; Homogentisate; L-Noradrenaline; 2,5-Dihydroxybenzoate; 4-Hydroxyphenylacetate; L-Adrenaline; 4-Coumarate; Dopaquinone; 4-Maleylacetoacetate; 3,5-Diiodo-L-tyrosine; 4-Fumarylacetoacetate; 3,4-Dihydroxyphenylacetate; 3-(4-Hydroxyphenyl)pyruvate; Maleic acid; L-Dopachrome; Thyroxine; Rosmarinate; Maleylpyruvate; N-Methyltyramine; Triiodothyronine; 3-Fumarylpyruvate; 3-Iodo-L-tyrosine; 2-Oxohept-3-enedioate; 4-Chlorophenylacetate; Dopamine; 4-Hydroxyphenylacetaldehyde; (R)-3-(4-Hydroxyphenyl)lactate; 3,4-Dihydroxyphenylacetaldehyde; 3-(3,4-Dihydroxyphenyl)pyruvate; 5-Carboxy-2-oxohept-3-enedioate; 5,6-Dihydroxyindole-2-carboxylate; 5-Carboxymethyl-2-hydroxymuconate; 3-Amino-3-(4-hydroxyphenyl)propanoate; 2-Hydroxy-5-carboxymethylmuconate semialdehyde; 4-(L-Alanin-3-yl)-2-hydroxy-cis,cis-muconate 6-semialdehyde; 5-(L-Alanin-3-yl)-2-hydroxy-cis,cis-muconate 6-semialdehyde; 4-Hydroxyphenylacetyl-CoA; 2-Hydroxy-3-(4-hydroxyphenyl)propenoate; 3,4-Dihydroxyphenylethyleneglycol; 3,4-Dihydroxymandelaldehyde; 5,6-Dihydroxyindole; Indole-5,6-quinone; 3,4-Dihydroxymandelate; 3-Methoxy-4-hydroxyphenylacetaldehyde; Homovanillate; 3-Methoxy-4-hydroxyphenylglycolaldehyde; 3-Methoxy-4-hydroxymandelate; Gentisate aldehyde; 3-Methoxytyramine; L-Metanephrine; L-Normetanephrine; 3-Hydroxyphenylacetate; 3-Methoxy-4-hydroxyphenylethyleneglycol; 4-Hydroxyphenylacetylglutamic acid; p-Hydroxyphenylacetylglycine; 2-Hydroxyhepta-2,4-dienedioate; 2-Carboxy-2,3-dihydro-5,6-dihydroxyindole; 4-Hydroxyphenylethanol; Salidroside; Stizolobate; Stizolobinate; Hordenine; 2,4-Dihydroxyhept-2-enedioate; 3,4-Dihydroxyphenylpropanoate; Cysteinyldopa; Phaeomelanin; Eumelanin; 5,6-Indolequinone-2-carboxylic acid; (R)-3-(3,4-Dihydroxyphenyl)lactate; Atromentin

Related pathways:
- Citrate cycle (TCA cycle); Phenylalanine metabolism; Phenylalanine, tyrosine and tryptophan biosynthesis; Pyruvate metabolism; Dioxin degradation; Butanoate metabolism
